One subsystem of 9838 (GEMsforTrophicLevels), a genome-scale metabolic model of Camelus dromedarius: 59 reactions and 21 genes.

reaction | equation | compartment | EC | gene rule | PMID
HMR_7335 | CMP-N-acetylneuraminate + l2fn2m2masn → CMP + H+ + keratan sulfate I biosynthesis, precursor 1 | Golgi apparatus | 2.4.99.6 | ST3GAL3 or ST3GAL4 | -
HMR_7336 | keratan sulfate I biosynthesis, precursor 1 + UDP-N-acetylglucosamine → H+ + keratan sulfate I biosynthesis, precursor 2 + UDP | Golgi apparatus | - | B3GNT2 or ENSCDRG00005008830 or B3GNT3 or B4GAT1 or B3GNT8 or B3GNT4 | -
HMR_7337 | keratan sulfate I biosynthesis, precursor 2 + UDP-galactose → H+ + keratan sulfate I biosynthesis, precursor 3 + UDP | Golgi apparatus | - | B4GALT2 or B4GALT5 or B4GALT3 or B4GALT1 | -
HMR_7338 | keratan sulfate I biosynthesis, precursor 3 + UDP-N-acetylglucosamine → H+ + keratan sulfate I biosynthesis, precursor 4 + UDP | Golgi apparatus | - | B3GNT2 or ENSCDRG00005008830 or B3GNT3 or B4GAT1 or B3GNT8 or B3GNT4 | -
HMR_7339 | keratan sulfate I biosynthesis, precursor 4 + PAPS → H+ + keratan sulfate I biosynthesis, precursor 5 + PAP | Golgi apparatus | 2.8.2.- | ENSCDRG00005006472 or ENSCDRG00005008688 or ENSCDRG00005011162 or CHST2 or ENSCDRG00005014751 or ENSCDRG00005018261 | -
HMR_7340 | keratan sulfate I biosynthesis, precursor 5 + UDP-galactose → H+ + keratan sulfate I biosynthesis, precursor 6 + UDP | Golgi apparatus | - | B4GALT2 or B4GALT5 or B4GALT3 or B4GALT1 | -
HMR_7341 | keratan sulfate I biosynthesis, precursor 6 + UDP-N-acetylglucosamine → H+ + keratan sulfate I biosynthesis, precursor 7 + UDP | Golgi apparatus | - | B3GNT2 or ENSCDRG00005008830 or B3GNT3 or B4GAT1 or B3GNT8 or B3GNT4 | -
HMR_7342 | keratan sulfate I biosynthesis, precursor 7 + PAPS → H+ + keratan sulfate I biosynthesis, precursor 8 + PAP | Golgi apparatus | 2.8.2.- | ENSCDRG00005006472 or ENSCDRG00005008688 or ENSCDRG00005011162 or CHST2 or ENSCDRG00005014751 or ENSCDRG00005018261 | -
HMR_7343 | keratan sulfate I biosynthesis, precursor 8 + UDP-galactose → H+ + keratan sulfate I biosynthesis, precursor 9 + UDP | Golgi apparatus | - | B4GALT2 or B4GALT5 or B4GALT3 or B4GALT1 | -
HMR_7344 | keratan sulfate I biosynthesis, precursor 9 + UDP-N-acetylglucosamine → H+ + keratan sulfate I biosynthesis, precursor 10 + UDP | Golgi apparatus | - | B3GNT2 or ENSCDRG00005008830 or B3GNT3 or B4GAT1 or B3GNT8 or B3GNT4 | -
HMR_7345 | keratan sulfate I biosynthesis, precursor 10 + PAPS → H+ + keratan sulfate I biosynthesis, precursor 11 + PAP | Golgi apparatus | 2.8.2.- | ENSCDRG00005006472 or ENSCDRG00005008688 or ENSCDRG00005011162 or CHST2 or ENSCDRG00005014751 or ENSCDRG00005018261 | -
HMR_7346 | keratan sulfate I biosynthesis, precursor 11 + UDP-galactose → H+ + keratan sulfate I biosynthesis, precursor 12 + UDP | Golgi apparatus | - | B4GALT2 or B4GALT5 or B4GALT3 or B4GALT1 | -
HMR_7347 | keratan sulfate I biosynthesis, precursor 12 + UDP-N-acetylglucosamine → H+ + keratan sulfate I biosynthesis, precursor 13 + UDP | Golgi apparatus | - | B3GNT2 or ENSCDRG00005008830 or B3GNT3 or B4GAT1 or B3GNT8 or B3GNT4 | -
HMR_7348 | keratan sulfate I biosynthesis, precursor 13 + PAPS → H+ + keratan sulfate I biosynthesis, precursor 14 + PAP | Golgi apparatus | 2.8.2.- | ENSCDRG00005006472 or ENSCDRG00005008688 or ENSCDRG00005011162 or CHST2 or ENSCDRG00005014751 or ENSCDRG00005018261 | -
HMR_7349 | keratan sulfate I biosynthesis, precursor 14 + UDP-galactose → H+ + keratan sulfate I biosynthesis, precursor 15 + UDP | Golgi apparatus | - | B4GALT2 or B4GALT5 or B4GALT3 or B4GALT1 | -
HMR_7350 | keratan sulfate I biosynthesis, precursor 15 + UDP-N-acetylglucosamine → H+ + keratan sulfate I biosynthesis, precursor 16 + UDP | Golgi apparatus | - | B3GNT2 or ENSCDRG00005008830 or B3GNT3 or B4GAT1 or B3GNT8 or B3GNT4 | -
HMR_7351 | keratan sulfate I biosynthesis, precursor 16 + PAPS → H+ + keratan sulfate I biosynthesis, precursor 17 + PAP | Golgi apparatus | 2.8.2.- | ENSCDRG00005006472 or ENSCDRG00005008688 or ENSCDRG00005011162 or CHST2 or ENSCDRG00005014751 or ENSCDRG00005018261 | -
HMR_7352 | keratan sulfate I biosynthesis, precursor 17 + UDP-galactose → H+ + keratan sulfate I biosynthesis, precursor 18 + UDP | Golgi apparatus | - | B4GALT2 or B4GALT5 or B4GALT3 or B4GALT1 | -
HMR_7353 | keratan sulfate I biosynthesis, precursor 18 + UDP-N-acetylglucosamine → H+ + keratan sulfate I biosynthesis, precursor 19 + UDP | Golgi apparatus | - | B3GNT2 or ENSCDRG00005008830 or B3GNT3 or B4GAT1 or B3GNT8 or B3GNT4 | -
HMR_7354 | keratan sulfate I biosynthesis, precursor 19 + PAPS → H+ + keratan sulfate I biosynthesis, precursor 20 + PAP | Golgi apparatus | 2.8.2.- | ENSCDRG00005006472 or ENSCDRG00005008688 or ENSCDRG00005011162 or CHST2 or ENSCDRG00005014751 or ENSCDRG00005018261 | -
HMR_7355 | keratan sulfate I biosynthesis, precursor 20 + UDP-galactose → H+ + keratan sulfate I biosynthesis, precursor 21 + UDP | Golgi apparatus | - | B4GALT2 or B4GALT5 or B4GALT3 or B4GALT1 | -
HMR_7356 | keratan sulfate I biosynthesis, precursor 21 + UDP-N-acetylglucosamine → H+ + keratan sulfate I biosynthesis, precursor 22 + UDP | Golgi apparatus | - | B3GNT2 or ENSCDRG00005008830 or B3GNT3 or B4GAT1 or B3GNT8 or B3GNT4 | -
HMR_7357 | keratan sulfate I biosynthesis, precursor 22 + PAPS → H+ + keratan sulfate I biosynthesis, precursor 23 + PAP | Golgi apparatus | 2.8.2.- | ENSCDRG00005006472 or ENSCDRG00005008688 or ENSCDRG00005011162 or CHST2 or ENSCDRG00005014751 or ENSCDRG00005018261 | -
HMR_7358 | keratan sulfate I biosynthesis, precursor 23 + UDP-galactose → H+ + keratan sulfate I biosynthesis, precursor 24 + UDP | Golgi apparatus | - | B4GALT2 or B4GALT5 or B4GALT3 or B4GALT1 | -
HMR_7359 | keratan sulfate I biosynthesis, precursor 24 + UDP-N-acetylglucosamine → H+ + keratan sulfate I biosynthesis, precursor 25 + UDP | Golgi apparatus | - | B3GNT2 or ENSCDRG00005008830 or B3GNT3 or B4GAT1 or B3GNT8 or B3GNT4 | -
HMR_7360 | keratan sulfate I biosynthesis, precursor 25 + PAPS → H+ + keratan sulfate I biosynthesis, precursor 26 + PAP | Golgi apparatus | 2.8.2.- | ENSCDRG00005006472 or ENSCDRG00005008688 or ENSCDRG00005011162 or CHST2 or ENSCDRG00005014751 or ENSCDRG00005018261 | -
HMR_7361 | keratan sulfate I biosynthesis, precursor 26 + UDP-galactose → H+ + keratan sulfate I biosynthesis, precursor 27 + UDP | Golgi apparatus | - | B4GALT2 or B4GALT5 or B4GALT3 or B4GALT1 | -
HMR_7362 | keratan sulfate I biosynthesis, precursor 27 + UDP-N-acetylglucosamine → H+ + keratan sulfate I biosynthesis, precursor 28 + UDP | Golgi apparatus | - | B3GNT2 or ENSCDRG00005008830 or B3GNT3 or B4GAT1 or B3GNT8 or B3GNT4 | -
HMR_7363 | keratan sulfate I biosynthesis, precursor 28 + PAPS → H+ + keratan sulfate I biosynthesis, precursor 29 + PAP | Golgi apparatus | 2.8.2.- | ENSCDRG00005006472 or ENSCDRG00005008688 or ENSCDRG00005011162 or CHST2 or ENSCDRG00005014751 or ENSCDRG00005018261 | -
HMR_7364 | keratan sulfate I biosynthesis, precursor 29 + UDP-galactose → H+ + keratan sulfate I biosynthesis, precursor 30 + UDP | Golgi apparatus | - | B4GALT2 or B4GALT5 or B4GALT3 or B4GALT1 | -
HMR_7365 | keratan sulfate I biosynthesis, precursor 30 + UDP-N-acetylglucosamine → H+ + keratan sulfate I biosynthesis, precursor 31 + UDP | Golgi apparatus | - | B3GNT2 or ENSCDRG00005008830 or B3GNT3 or B4GAT1 or B3GNT8 or B3GNT4 | -
HMR_7366 | keratan sulfate I biosynthesis, precursor 31 + PAPS → H+ + keratan sulfate I biosynthesis, precursor 32 + PAP | Golgi apparatus | 2.8.2.- | ENSCDRG00005006472 or ENSCDRG00005008688 or ENSCDRG00005011162 or CHST2 or ENSCDRG00005014751 or ENSCDRG00005018261 | -
HMR_7367 | keratan sulfate I biosynthesis, precursor 32 + UDP-galactose → H+ + keratan sulfate I biosynthesis, precursor 33 + UDP | Golgi apparatus | - | B4GALT2 or B4GALT5 or B4GALT3 or B4GALT1 | -
HMR_7368 | keratan sulfate I biosynthesis, precursor 33 + UDP-N-acetylglucosamine → H+ + keratan sulfate I biosynthesis, precursor 34 + UDP | Golgi apparatus | - | B3GNT2 or ENSCDRG00005008830 or B3GNT3 or B4GAT1 or B3GNT8 or B3GNT4 | -
HMR_7369 | keratan sulfate I biosynthesis, precursor 34 + PAPS → H+ + keratan sulfate I biosynthesis, precursor 35 + PAP | Golgi apparatus | 2.8.2.- | ENSCDRG00005006472 or ENSCDRG00005008688 or ENSCDRG00005011162 or CHST2 or ENSCDRG00005014751 or ENSCDRG00005018261 | -
HMR_7370 | keratan sulfate I biosynthesis, precursor 35 + UDP-galactose → H+ + keratan sulfate I biosynthesis, precursor 36 + UDP | Golgi apparatus | - | B4GALT2 or B4GALT5 or B4GALT3 or B4GALT1 | -
HMR_7371 | keratan sulfate I biosynthesis, precursor 36 + PAPS → H+ + keratan sulfate I + PAP | Golgi apparatus | 2.8.2.17, 2.8.2.21 | CHST1 | -
HMR_7442 | CMP-N-acetylneuraminate + core 2 → CMP + H+ + keratan sulfate II biosynthesis, precursor 1 | Golgi apparatus | 2.4.99.4 | ST3GAL1 or ST3GAL2 or ST3GAL4 | -
HMR_7443 | keratan sulfate II biosynthesis, precursor 1 + UDP-galactose → H+ + keratan sulfate II biosynthesis, precursor 2 + UDP | Golgi apparatus | - | B4GALT2 or B4GALT5 or B4GALT3 or B4GALT1 | -
HMR_7444 | keratan sulfate II biosynthesis, precursor 2 + UDP-N-acetylglucosamine → H+ + keratan sulfate II biosynthesis, precursor 3 + UDP | Golgi apparatus | - | B3GNT2 or ENSCDRG00005008830 or B3GNT3 or B4GAT1 or B3GNT8 or B3GNT4 | -
HMR_7445 | keratan sulfate II biosynthesis, precursor 3 + UDP-galactose → H+ + keratan sulfate II biosynthesis, precursor 4 + UDP | Golgi apparatus | - | B4GALT2 or B4GALT5 or B4GALT3 or B4GALT1 | -
HMR_7446 | keratan sulfate II biosynthesis, precursor 4 + UDP-N-acetylglucosamine → H+ + keratan sulfate II biosynthesis, precursor 5 + UDP | Golgi apparatus | - | B3GNT2 or ENSCDRG00005008830 or B3GNT3 or B4GAT1 or B3GNT8 or B3GNT4 | -
HMR_7447 | keratan sulfate II biosynthesis, precursor 5 + PAPS → H+ + keratan sulfate II biosynthesis, precursor 6 + PAP | Golgi apparatus | 2.8.2.- | ENSCDRG00005006472 or ENSCDRG00005008688 or ENSCDRG00005011162 or CHST2 or ENSCDRG00005014751 or ENSCDRG00005018261 | -
HMR_7448 | keratan sulfate II biosynthesis, precursor 6 + UDP-galactose → H+ + keratan sulfate II biosynthesis, precursor 7 + UDP | Golgi apparatus | - | B4GALT2 or B4GALT5 or B4GALT3 or B4GALT1 | -
HMR_7449 | keratan sulfate II biosynthesis, precursor 7 + UDP-N-acetylglucosamine → H+ + keratan sulfate II biosynthesis, precursor 8 + UDP | Golgi apparatus | - | B3GNT2 or ENSCDRG00005008830 or B3GNT3 or B4GAT1 or B3GNT8 or B3GNT4 | -
HMR_7450 | keratan sulfate II biosynthesis, precursor 8 + PAPS → H+ + keratan sulfate II biosynthesis, precursor 9 + PAP | Golgi apparatus | 2.8.2.- | ENSCDRG00005006472 or ENSCDRG00005008688 or ENSCDRG00005011162 or CHST2 or ENSCDRG00005014751 or ENSCDRG00005018261 | -
HMR_7451 | keratan sulfate II biosynthesis, precursor 9 + UDP-galactose → H+ + keratan sulfate II biosynthesis, precursor 10 + UDP | Golgi apparatus | - | B4GALT2 or B4GALT5 or B4GALT3 or B4GALT1 | -
HMR_7452 | keratan sulfate II biosynthesis, precursor 10 + PAPS → H+ + keratan sulfate II (core 2-linked) + PAP | Golgi apparatus | 2.8.2.17, 2.8.2.21 | CHST1 | -
HMR_7471 | core 4 + 2 UDP-galactose → 2 H+ + keratan sulfate II (core 4-linked), biosynthesis, precursor 1 + 2 UDP | Golgi apparatus | - | B4GALT2 or B4GALT5 or B4GALT3 or B4GALT1 | -
HMR_7472 | CMP-N-acetylneuraminate + keratan sulfate II (core 4-linked), biosynthesis, precursor 1 → CMP + H+ + keratan sulfate II (core 4-linked), biosynthesis, precursor 2 | Golgi apparatus | 2.4.99.4 | ST3GAL1 or ST3GAL2 or ST3GAL4 | -
HMR_7473 | keratan sulfate II (core 4-linked), biosynthesis, precursor 2 + UDP-N-acetylglucosamine → H+ + keratan sulfate II (core 4-linked), biosynthesis, precursor 3 + UDP | Golgi apparatus | - | B3GNT2 or ENSCDRG00005008830 or B3GNT3 or B4GAT1 or B3GNT8 or B3GNT4 | -
HMR_7474 | keratan sulfate II (core 4-linked), biosynthesis, precursor 3 + UDP-galactose → H+ + keratan sulfate II (core 4-linked), biosynthesis, precursor 4 + UDP | Golgi apparatus | - | B4GALT2 or B4GALT5 or B4GALT3 or B4GALT1 | -
HMR_7475 | keratan sulfate II (core 4-linked), biosynthesis, precursor 4 + UDP-N-acetylglucosamine → H+ + keratan sulfate II (core 4-linked), biosynthesis, precursor 5 + UDP | Golgi apparatus | - | B3GNT2 or ENSCDRG00005008830 or B3GNT3 or B4GAT1 or B3GNT8 or B3GNT4 | -
HMR_7476 | keratan sulfate II (core 4-linked), biosynthesis, precursor 5 + PAPS → H+ + keratan sulfate II (core 4-linked), biosynthesis, precursor 6 + PAP | Golgi apparatus | 2.8.2.- | ENSCDRG00005006472 or ENSCDRG00005008688 or ENSCDRG00005011162 or CHST2 or ENSCDRG00005014751 or ENSCDRG00005018261 | -
HMR_7477 | keratan sulfate II (core 4-linked), biosynthesis, precursor 6 + UDP-galactose → H+ + keratan sulfate II (core 4-linked), biosynthesis, precursor 7 + UDP | Golgi apparatus | - | B4GALT2 or B4GALT5 or B4GALT3 or B4GALT1 | -
HMR_7478 | keratan sulfate II (core 4-linked), biosynthesis, precursor 7 + UDP-N-acetylglucosamine → H+ + keratan sulfate II (core 4-linked), biosynthesis, precursor 8 + UDP | Golgi apparatus | - | B3GNT2 or ENSCDRG00005008830 or B3GNT3 or B4GAT1 or B3GNT8 or B3GNT4 | -
HMR_7479 | keratan sulfate II (core 4-linked), biosynthesis, precursor 8 + PAPS → H+ + keratan sulfate II (core 4-linked), biosynthesis, precursor 9 + PAP | Golgi apparatus | 2.8.2.- | ENSCDRG00005006472 or ENSCDRG00005008688 or ENSCDRG00005011162 or CHST2 or ENSCDRG00005014751 or ENSCDRG00005018261 | -
HMR_7480 | keratan sulfate II (core 4-linked), biosynthesis, precursor 9 + UDP-galactose → H+ + keratan sulfate II (core 4-linked), biosynthesis, precursor 10 + UDP | Golgi apparatus | - | B4GALT2 or B4GALT5 or B4GALT3 or B4GALT1 | -
HMR_7481 | keratan sulfate II (core 4-linked), biosynthesis, precursor 10 + PAPS → H+ + keratan sulfate II (core 4-linked) + PAP | Golgi apparatus | 2.8.2.17, 2.8.2.21 | CHST1 | -

Subsystem: Keratan sulfate biosynthesis